Peptidoglycan biosynthesis in unclassified Oscillospiraceae (metagenomic species pangenome msp_1626)
Subsystem of Gut microbiome atlas model msp_1626, a genome-scale metabolic model of unclassified Oscillospiraceae (metagenomic species pangenome msp_1626). It holds 7 reactions.
The model file names no subsystems; reactions are grouped by the subsystem or pathway that their identifiers have in BiGG, VMH, KEGG or MetaCyc, so a group may be only a fragment of its pathway.

- ATP + Ala-Ala + UDP-N-acetylmuramoyl-L-alanyl-D-glutamyl-L-lysine -> ADP + Phosphate + H+ + UDP-N-acetylmuramoyl-L-alanyl-D-glutamyl-L-lysyl-D-alanyl-D-alanine in the cytosol. UDP-N-acetylmuramoyl-L-alanyl-D-glutamyl-L-lysine:alanyl-D-alanine (EC 6.3.2.10), no gene assigned.
- ATP + Ala-Ala + UDP-N-acetylmuramoyl-L-alanyl-gamma-D-glutamyl-L-lysine -> ADP + Phosphate + H+ + UDPMurAc(oyl-L-Ala-D-gamma-Glu-L-Lys-D-Ala-D-Ala) in the cytosol. UDP-N-acetylmuramoyl-L-alanyl-D-glutamyl-L-lysine:alanyl-D-alanine (EC 6.3.2.10), no gene assigned.
- H2O + Bactoprenyl diphosphate -> Phosphate + H+ + Undecaprenylphosphate in the cytosol. Undecaprenyl-diphosphate phosphohydrolase (EC 3.6.1.27), no gene assigned.
- Undecaprenylphosphate + UDP-N-acetylmuramoyl-L-alanyl-D-glutamyl-6-carboxy-L-lysyl-D-alanyl- D-alanine <-> UMP + Undecaprenyl-diphospho-N-acetylmuramoyl-L-alanyl-D-glutamyl-meso-2-6-diaminopimeloyl-D-alanyl-D-alanine in the cytosol. UDPMurAc(oyl-L-Ala-D-gamma-Glu-L-Lys-D-Ala-D-Ala):undecaprenyl- (EC 2.7.8.13), no gene assigned.
- UDP-N-acetylglucosamine + Undecaprenyl-diphospho-N-acetylmuramoyl-L-alanyl-D-glutamyl-meso-2-6-diaminopimeloyl-D-alanyl-D-alanine <-> UDP + Undecaprenyl-diphospho-N-acetylmuramoyl--N-acetylglucosamine-L-ala-D-glu-meso-2-6-diaminopimeloyl-D-ala-D-ala in the cytosol. UDP-N-acetylglucosamine-N-acetylmuramyl-(pentapeptide)pyrophosphoryl-undecaprenol N-acetylglucosamine transferase (EC 2.4.1.227), no gene assigned.
- UDP-N-acetylglucosamine + MurAc(oyl-L-Ala-D-gamma-Glu-L-Lys-D-Ala-D-Ala)-diphospho- undecaprenol <-> UDP + Undecaprenyl-diphospho-N-acetylmuramoyl-(N-acetylglucosamine)-L-alanyl-gamma-D-glutamyl-L-lysyl-D-alanyl-D-alanine in the cytosol. UDP-N-acetylglucosamine-N-acetylmuramyl-(pentapeptide)pyrophosphoryl-undecaprenol N-acetylglucosamine transferase (EC 2.4.1.227), no gene assigned.
- ATP + NH3 + Undecaprenyl-diphospho-N-acetylmuramoyl-(N-acetylglucosamine)-L-alanyl-gamma-D-glutamyl-L-lysyl-D-alanyl-D-alanine -> ADP + Phosphate + H+ + Undecaprenyl-diphospho-N-acetylmuramoyl-(N-acetylglucosamine)-L-alanyl-D-isoglutaminyl-L-lysyl-D-alanyl-D-alanine in the cytosol. Undecaprenyl-diphospho-N-acetylmuramoyl-(N-acetylglucosamine)- (EC 6.3.1.2), no gene assigned.